L-arginine degradation via ADI pathway in Marinomonas polaris DSM 16579

Class: Amino-acid degradation. Proteins placed by automatic annotation (unreviewed entries).

Sub-pathway: carbamoyl phosphate from L-arginine
Step 1 of 2: arginine deiminase (EC 3.5.3.6). Genes: arcA (SAMN02745753_04487, A0A1M5MM52)
  L-arginine + H2O = L-citrulline + NH4(+) [RHEA:19597]
